One subsystem of EMBL GEMs Sphingomonas changbaiensis NBRC 104936, a genome-scale metabolic model of Sphingomonas changbaiensis NBRC 104936: 119 reactions and 44 genes.
The model file names no subsystems; reactions are grouped by the subsystem or pathway that their identifiers have in BiGG, VMH, KEGG or MetaCyc, so a group may be only a fragment of its pathway.

reaction | equation | compartment | EC | gene rule | PMID
3-oxoacyl-[acyl-carrier-protein] reductase (n-C4:0) | Acetoacetyl-ACP + H+ + NADPH ⇌ (3R)-3-Hydroxyacyl-[acyl-carrier protein] + NADP+ | cytosol | 1.1.1.100 | WP_046347824.1 or WP_046348224.1 or WP_046349121.1 or WP_046349122.1 or WP_046349127.1 | -
3-hydroxyacyl-[acyl-carrier-protein] dehydratase (n-C4:0) | (3R)-3-Hydroxyacyl-[acyl-carrier protein] → But-2-enoyl-[acyl-carrier protein] + H2O | cytosol | 4.2.1.58 | WP_046347362.1 | -
Enoyl-[acyl-carrier-protein] reductase (NADH) (n-C4:0) | But-2-enoyl-[acyl-carrier protein] + H+ + NADH → Butyryl-ACP (n-C4:0ACP) + NAD+ | cytosol | 2.3.1.- | WP_046349582.1 or WP_084689548.1 | -
3-oxoacyl-[acyl-carrier-protein] synthase (n-C6:0) | Butyryl-ACP (n-C4:0ACP) + H+ + Malonyl-[acyl-carrier protein] → 3-Oxohexanoyl-[acyl-carrier protein] + Acyl carrier protein + CO2 | cytosol | 2.3.1.86 | WP_046348155.1 or WP_046349028.1 | -
3-oxoacyl-[acyl-carrier-protein] reductase (n-C6:0) | 3-Oxohexanoyl-[acyl-carrier protein] + H+ + NADPH ⇌ (R)-3-Hydroxyhexanoyl-[acyl-carrier protein] + NADP+ | cytosol | 2.3.1.86 | WP_046347824.1 or WP_046348224.1 or WP_046349121.1 or WP_046349122.1 or WP_046349127.1 | -
3-hydroxyacyl-[acyl-carrier-protein] dehydratase (n-C6:0) | (R)-3-Hydroxyhexanoyl-[acyl-carrier protein] → H2O + Trans-Hex-2-enoyl-[acyl-carrier protein] | cytosol | 4.2.1.59 | WP_046347362.1 | -
Enoyl-[acyl-carrier-protein] reductase (NADH) (n-C6:0) | H+ + NADH + Trans-Hex-2-enoyl-[acyl-carrier protein] → Hexanoyl-ACP (n-C6:0ACP) + NAD+ | cytosol | 2.3.1.- | WP_046349582.1 or WP_084689548.1 | -
3-oxoacyl-[acyl-carrier-protein] synthase (n-C8:0) | H+ + Hexanoyl-ACP (n-C6:0ACP) + Malonyl-[acyl-carrier protein] → 3-Oxooctanoyl-[acyl-carrier protein] + Acyl carrier protein + CO2 | cytosol | 2.3.1.86 | WP_046348155.1 or WP_046349028.1 | -
3-oxoacyl-[acyl-carrier-protein] reductase (n-C8:0) | 3-Oxooctanoyl-[acyl-carrier protein] + H+ + NADPH ⇌ (R)-3-Hydroxyoctanoyl-[acyl-carrier protein] + NADP+ | cytosol | 2.3.1.86 | WP_046347824.1 or WP_046348224.1 or WP_046349121.1 or WP_046349122.1 or WP_046349127.1 | -
3-hydroxyacyl-[acyl-carrier-protein] dehydratase (n-C8:0) | (R)-3-Hydroxyoctanoyl-[acyl-carrier protein] → H2O + Trans-Oct-2-enoyl-[acyl-carrier protein] | cytosol | 4.2.1.59 | WP_046347362.1 | -
Enoyl-[acyl-carrier-protein] reductase (NADH) (n-C8:0) | H+ + NADH + Trans-Oct-2-enoyl-[acyl-carrier protein] → NAD+ + Octanoyl-ACP (n-C8:0ACP) | cytosol | 2.3.1.- | WP_046349582.1 or WP_084689548.1 | -
3-oxoacyl-[acyl-carrier-protein] synthase (n-C10:0) | H+ + Malonyl-[acyl-carrier protein] + Octanoyl-ACP (n-C8:0ACP) → 3-Oxodecanoyl-[acyl-carrier protein] + Acyl carrier protein + CO2 | cytosol | 2.3.1.86 | WP_046348155.1 or WP_046349028.1 | -
3-oxoacyl-[acyl-carrier-protein] reductase (n-C10:0) | 3-Oxodecanoyl-[acyl-carrier protein] + H+ + NADPH ⇌ (R)-3-Hydroxydecanoyl-[acyl-carrier protein] + NADP+ | cytosol | 2.3.1.86 | WP_046347824.1 or WP_046348224.1 or WP_046349121.1 or WP_046349122.1 or WP_046349127.1 | -
3-hydroxyacyl-[acyl-carrier-protein] dehydratase (n-C10:0) | (R)-3-Hydroxydecanoyl-[acyl-carrier protein] → H2O + Trans-Dec-2-enoyl-[acyl-carrier protein] | cytosol | 4.2.1.59 | WP_046347362.1 | -
Enoyl-[acyl-carrier-protein] reductase (NADH) (n-C10:0) | H+ + NADH + Trans-Dec-2-enoyl-[acyl-carrier protein] → Decanoyl-ACP (n-C10:0ACP) + NAD+ | cytosol | 2.3.1.- | WP_046349582.1 or WP_084689548.1 | -
3-oxoacyl-[acyl-carrier-protein] synthase (n-C12:0) | Decanoyl-ACP (n-C10:0ACP) + H+ + Malonyl-[acyl-carrier protein] → 3-Oxododecanoyl-[acyl-carrier protein] + Acyl carrier protein + CO2 | cytosol | 2.3.1.86 | WP_046348155.1 or WP_046349028.1 | -
3-oxoacyl-[acyl-carrier-protein] reductase (n-C12:0) | 3-Oxododecanoyl-[acyl-carrier protein] + H+ + NADPH ⇌ (R)-3-Hydroxydodecanoyl-[acyl-carrier protein] + NADP+ | cytosol | 2.3.1.86 | WP_046347824.1 or WP_046348224.1 or WP_046349121.1 or WP_046349122.1 or WP_046349127.1 | -
3-hydroxyacyl-[acyl-carrier-protein] dehydratase (n-C12:0) | (R)-3-Hydroxydodecanoyl-[acyl-carrier protein] → H2O + Trans-Dodec-2-enoyl-[acyl-carrier protein] | cytosol | 4.2.1.59 | WP_046347362.1 | -
Enoyl-[acyl-carrier-protein] reductase (NADH) (n-C12:0) | H+ + NADH + Trans-Dodec-2-enoyl-[acyl-carrier protein] → Dodecanoyl-ACP (n-C12:0ACP) + NAD+ | cytosol | 2.3.1.- | WP_046349582.1 or WP_084689548.1 | -
3-oxoacyl-[acyl-carrier-protein] synthase (n-C14:0) | Dodecanoyl-ACP (n-C12:0ACP) + H+ + Malonyl-[acyl-carrier protein] → 3-Oxotetradecanoyl-[acyl-carrier protein] + Acyl carrier protein + CO2 | cytosol | 2.3.1.86 | WP_046348155.1 or WP_046349028.1 | -
3-oxoacyl-[acyl-carrier-protein] reductase (n-C14:0) | 3-Oxotetradecanoyl-[acyl-carrier protein] + H+ + NADPH ⇌ (R)-3-Hydroxytetradecanoyl-[acyl-carrier protein] + NADP+ | cytosol | 2.3.1.86 | WP_046347824.1 or WP_046348224.1 or WP_046349121.1 or WP_046349122.1 or WP_046349127.1 | -
3-hydroxyacyl-[acyl-carrier-protein] dehydratase (n-C14:0) | (R)-3-Hydroxytetradecanoyl-[acyl-carrier protein] → H2O + Trans-Tetradec-2-enoyl-[acyl-carrier protein] | cytosol | 4.2.1.59 | WP_046347362.1 | -
Enoyl-[acyl-carrier-protein] reductase (NADH) (n-C14:0) | H+ + NADH + Trans-Tetradec-2-enoyl-[acyl-carrier protein] → Myristoyl-ACP (n-C14:0ACP) + NAD+ | cytosol | 2.3.1.- | WP_046349582.1 or WP_084689548.1 | -
3-oxoacyl-[acyl-carrier-protein] synthase (n-C16:0) | H+ + Malonyl-[acyl-carrier protein] + Myristoyl-ACP (n-C14:0ACP) → 3-Oxohexadecanoyl-[acyl-carrier protein] + Acyl carrier protein + CO2 | cytosol | 2.3.1.86 | WP_046348155.1 or WP_046349028.1 | -
3-oxoacyl-[acyl-carrier-protein] reductase (n-C16:0) | 3-Oxohexadecanoyl-[acyl-carrier protein] + H+ + NADPH ⇌ R-3-hydroxypalmitoyl-[acyl-carrier protein] + NADP+ | cytosol | 2.3.1.86 | WP_046347824.1 or WP_046348224.1 or WP_046349121.1 or WP_046349122.1 or WP_046349127.1 | -
3-hydroxyacyl-[acyl-carrier-protein] dehydratase (n-C16:0) | R-3-hydroxypalmitoyl-[acyl-carrier protein] → H2O + Trans-Hexadec-2-enoyl-[acyl-carrier protein] | cytosol | 4.2.1.59 | WP_046347362.1 | -
Enoyl-[acyl-carrier-protein] reductase (NADH) (n-C16:0) | H+ + NADH + Trans-Hexadec-2-enoyl-[acyl-carrier protein] → NAD+ + Palmitoyl-ACP (n-C16:0ACP) | cytosol | 1.3.1.9 | WP_046349582.1 or WP_084689548.1 | -
3-oxoacyl-[acyl-carrier-protein] synthase (n-C18:0) | H+ + Malonyl-[acyl-carrier protein] + Palmitoyl-ACP (n-C16:0ACP) → 3-Oxooctadecanoyl-[acyl-carrier protein] + Acyl carrier protein + CO2 | cytosol | 2.3.1.41 | WP_046348155.1 or WP_046349028.1 | -
3-oxoacyl-[acyl-carrier-protein] reductase (n-C18:0) | 3-Oxooctadecanoyl-[acyl-carrier protein] + H+ + NADPH ⇌ (R)-3-Hydroxyoctadecanoyl-[acyl-carrier protein] + NADP+ | cytosol | 1.1.1.100 | WP_046347824.1 or WP_046348224.1 or WP_046349121.1 or WP_046349122.1 or WP_046349127.1 | -
3-hydroxyacyl-[acyl-carrier-protein] dehydratase (n-C18:0) | (R)-3-Hydroxyoctadecanoyl-[acyl-carrier protein] → H2O + Trans-octadec-2-enoyl-[acyl-carrier protein] | cytosol | 4.2.1.61 | WP_046347362.1 | -
Enoyl-[acyl-carrier-protein] reductase (NADH) (n-C18:0) | H+ + NADH + Trans-octadec-2-enoyl-[acyl-carrier protein] → NAD+ + Octadecanoyl-ACP (n-C18:0ACP) | cytosol | 1.3.1.9 | WP_046349582.1 or WP_084689548.1 | -
Enoyl-[acyl-carrier-protein] reductase (NADPH) (n-C18:0) | H+ + NADPH + Trans-octadec-2-enoyl-[acyl-carrier protein] → NADP+ + Octadecanoyl-ACP (n-C18:0ACP) | cytosol | 1.3.1.10 | WP_084689548.1 | -
Acyl-[acyl-carrier-protein] synthetase (n-C14:0) | Acyl carrier protein + ATP + Tetradecanoate (n-C14:0) → AMP + Myristoyl-ACP (n-C14:0ACP) + Diphosphate | cytosol | 6.2.1.20 | WP_046348104.1 | -
Acyl-[acyl-carrier-protein] synthetase  (n-C14:1) | Acyl carrier protein + ATP + Tetradecenoate (n-C14:1) → AMP + Diphosphate + Cis-tetradec-7-enoyl-[acyl-carrier protein] (n-C14:1) | cytosol | 6.2.1.20 | WP_046348104.1 | -
3-oxoacyl-[acyl-carrier-protein] synthase (n-C16:1) | H+ + Malonyl-[acyl-carrier protein] + Cis-tetradec-7-enoyl-[acyl-carrier protein] (n-C14:1) → 3-oxo-cis-palm-9-eoyl-[acyl-carrier protein] + Acyl carrier protein + CO2 | cytosol | 2.3.1.41 | WP_046348155.1 or WP_046349028.1 | -
3-oxoacyl-[acyl-carrier-protein] reductase (n-C16:1) | 3-oxo-cis-palm-9-eoyl-[acyl-carrier protein] + H+ + NADPH → (R)-3-hydroxy-cis-palm-9-eoyl-[acyl-carrier protein] + NADP+ | cytosol | 1.1.1.100 | WP_046347824.1 or WP_046348224.1 or WP_046349121.1 or WP_046349122.1 or WP_046349127.1 | -
3-hydroxyacyl-[acyl-carrier-protein] dehydratase (n-C16:1) | (R)-3-hydroxy-cis-palm-9-eoyl-[acyl-carrier protein] → H2O + Trans-3-cis-9-palmitoleoyl-[acyl-carrier protein] | cytosol | 4.2.1.61 | WP_046347362.1 | -
Enoyl-[acyl-carrier-protein] reductase (NADH) (n-C16:1) | H+ + NADH + Trans-3-cis-9-palmitoleoyl-[acyl-carrier protein] → Cis-hexadec-9-enoyl-[acyl-carrier protein] (n-C16:1) + NAD+ | cytosol | 1.3.1.9 | WP_046349582.1 or WP_084689548.1 | -
3-oxoacyl-[acyl-carrier-protein] synthase (n-C18:1) | H+ + Cis-hexadec-9-enoyl-[acyl-carrier protein] (n-C16:1) + Malonyl-[acyl-carrier protein] → 3-oxo-cis-vacc-11-enoyl-[acyl-carrier protein] + Acyl carrier protein + CO2 | cytosol | 2.3.1.179 | WP_046348155.1 or WP_046349028.1 | -
3-oxoacyl-[acyl-carrier-protein] reductase (n-C18:1) | 3-oxo-cis-vacc-11-enoyl-[acyl-carrier protein] + H+ + NADPH → (R)-3-hydroxy-cis-vacc-11-enoyl-[acyl-carrier protein] + NADP+ | cytosol | 1.1.1.100 | WP_046347824.1 or WP_046348224.1 or WP_046349121.1 or WP_046349122.1 or WP_046349127.1 | -
3-hydroxyacyl-[acyl-carrier-protein] dehydratase (n-C18:1) | (R)-3-hydroxy-cis-vacc-11-enoyl-[acyl-carrier protein] → H2O + Trans-3-cis-11-vacceoyl-[acyl-carrier protein] | cytosol | 4.2.1.61 | WP_046347362.1 | -
Enoyl-[acyl-carrier-protein] reductase (NADH) (n-C18:1) | H+ + NADH + Trans-3-cis-11-vacceoyl-[acyl-carrier protein] → NAD+ + Cis-octadec-11-enoyl-[acyl-carrier protein] (n-C18:1) | cytosol | 1.3.1.9 | WP_046349582.1 or WP_084689548.1 | -
Enoyl-[acyl-carrier-protein] reductase (NADPH) (n-C18:1) | H+ + NADPH + Trans-3-cis-11-vacceoyl-[acyl-carrier protein] → NADP+ + Cis-octadec-11-enoyl-[acyl-carrier protein] (n-C18:1) | cytosol | 1.3.1.10 | WP_084689548.1 | -
Acyl-[acyl-carrier-protein] synthetase  (n-C16:0) | Acyl carrier protein + ATP + Hexadecanoate (n-C16:0) → AMP + Palmitoyl-ACP (n-C16:0ACP) + Diphosphate | cytosol | 6.2.1.20 | WP_046348104.1 | -
Acyl-[acyl-carrier-protein] synthetase  (n-C16:1) | Acyl carrier protein + ATP + Hexadecenoate (n-C16:1) → AMP + Cis-hexadec-9-enoyl-[acyl-carrier protein] (n-C16:1) + Diphosphate | cytosol | - | WP_046348104.1 | -
Acyl-[acyl-carrier-protein] synthetase  (n-C18:1) | Acyl carrier protein + ATP + Octadecenoate (n-C18:1) → AMP + Cis-octadec-11-enoyl-[acyl-carrier protein] (n-C18:1) + Diphosphate | cytosol | - | WP_046348104.1 | -
Acyl-[acyl-carrier-protein] synthetase  (n-C18:0) | Acyl carrier protein + ATP + Octadecanoate (n-C18:0) → AMP + Octadecanoyl-ACP (n-C18:0ACP) + Diphosphate | cytosol | 6.2.1.20 | WP_046348104.1 | -
Acyl-[acyl-carrier-protein] synthetase  (n-C12:0) | Acyl carrier protein + ATP + Dodecanoate (n-C12:0) → AMP + Dodecanoyl-ACP (n-C12:0ACP) + Diphosphate | cytosol | 6.2.1. | WP_046348104.1 | -
Acyl-[acyl-carrier-protein] synthetase  (n-C10:0) | Acyl carrier protein + ATP + Decanoate (n-C10:0) → AMP + Decanoyl-ACP (n-C10:0ACP) + Diphosphate | cytosol | 6.2.1.20 | WP_046348104.1 | -
Acyl-[acyl-carrier-protein] synthetase  (n-C8:0) | Acyl carrier protein + ATP + Octanoate (n-C8:0) → AMP + Octanoyl-ACP (n-C8:0ACP) + Diphosphate | cytosol | 6.2.1. | WP_046348104.1 | -
Enoyl-[acyl-carrier-protein] reductase (NADPH) (n-C16:1) | H+ + NADPH + Trans-3-cis-9-palmitoleoyl-[acyl-carrier protein] → Cis-hexadec-9-enoyl-[acyl-carrier protein] (n-C16:1) + NADP+ | cytosol | 1.3.1.10 | WP_084689548.1 | -
Enoyl-[acyl-carrier-protein] reductase (NADPH) (n-C16:0) | H+ + NADPH + Trans-Hexadec-2-enoyl-[acyl-carrier protein] → NADP+ + Palmitoyl-ACP (n-C16:0ACP) | cytosol | 1.3.1.10 | WP_084689548.1 | -
Enoyl-[acyl-carrier-protein] reductase (NADPH) (n-C14:0) | H+ + NADPH + Trans-Tetradec-2-enoyl-[acyl-carrier protein] → Myristoyl-ACP (n-C14:0ACP) + NADP+ | cytosol | 2.3.1.86 | WP_084689548.1 | -
Enoyl-[acyl-carrier-protein] reductase (NADPH) (n-C12:0) | H+ + NADPH + Trans-Dodec-2-enoyl-[acyl-carrier protein] → Dodecanoyl-ACP (n-C12:0ACP) + NADP+ | cytosol | 2.3.1.86 | WP_084689548.1 | -
Enoyl-[acyl-carrier-protein] reductase (NADPH) (n-C10:0) | H+ + NADPH + Trans-Dec-2-enoyl-[acyl-carrier protein] → Decanoyl-ACP (n-C10:0ACP) + NADP+ | cytosol | 2.3.1.86 | WP_084689548.1 | -
Trans-2-decenoyl-ACP isomerase | Trans-Dec-2-enoyl-[acyl-carrier protein] ⇌ Cis-dec-3-enoyl-[acyl-carrier protein] (n-C10:1) | cytosol | - | WP_046347362.1 | -
3-oxoacyl-[acyl-carrier-protein] synthase (n-C12:1) | Cis-dec-3-enoyl-[acyl-carrier protein] (n-C10:1) + H+ + Malonyl-[acyl-carrier protein] → 3-oxo-cis-dodec-5-enoyl-[acyl-carrier protein] + Acyl carrier protein + CO2 | cytosol | 2.3.1.41 | WP_046348155.1 or WP_046349028.1 | -
3-oxoacyl-[acyl-carrier-protein] reductase (n-C12:1) | 3-oxo-cis-dodec-5-enoyl-[acyl-carrier protein] + H+ + NADPH → (R)-3-hydroxy-cis-dodec-5-enoyl-[acyl-carrier protein] + NADP+ | cytosol | 1.1.1.100 | WP_046347824.1 or WP_046348224.1 or WP_046349121.1 or WP_046349122.1 or WP_046349127.1 | -
3-hydroxyacyl-[acyl-carrier-protein] dehydratase (n-C12:1) | (R)-3-hydroxy-cis-dodec-5-enoyl-[acyl-carrier protein] → H2O + Trans-3-cis-5-dodecenoyl-[acyl-carrier protein] | cytosol | 4.2.1.61 | WP_046347362.1 | -
Enoyl-[acyl-carrier-protein] reductase (NADH) (n-C12:1) | H+ + NADH + Trans-3-cis-5-dodecenoyl-[acyl-carrier protein] → Cis-dodec-5-enoyl-[acyl-carrier protein] (n-C12:1) + NAD+ | cytosol | 1.3.1.9 | WP_046349582.1 or WP_084689548.1 | -
3-oxoacyl-[acyl-carrier-protein] synthase (n-C14:1) | Cis-dodec-5-enoyl-[acyl-carrier protein] (n-C12:1) + H+ + Malonyl-[acyl-carrier protein] → 3-oxo-cis-myristol-7-eoyl-[acyl-carrier protein] + Acyl carrier protein + CO2 | cytosol | 2.3.1.41 | WP_046348155.1 or WP_046349028.1 | -
3-oxoacyl-[acyl-carrier-protein] reductase (n-C14:1) | 3-oxo-cis-myristol-7-eoyl-[acyl-carrier protein] + H+ + NADPH → (R)-3-hydroxy-cis-myristol-7-eoyl-[acyl-carrier protein] + NADP+ | cytosol | 1.1.1.100 | WP_046347824.1 or WP_046348224.1 or WP_046349121.1 or WP_046349122.1 or WP_046349127.1 | -
3-hydroxyacyl-[acyl-carrier-protein] dehydratase (n-C14:1) | (R)-3-hydroxy-cis-myristol-7-eoyl-[acyl-carrier protein] → H2O + Trans-3-cis-7-myristoleoyl-[acyl-carrier protein] | cytosol | 4.2.1.61 | WP_046347362.1 | -
Enoyl-[acyl-carrier-protein] reductase (NADH) (n-C14:1) | H+ + NADH + Trans-3-cis-7-myristoleoyl-[acyl-carrier protein] → NAD+ + Cis-tetradec-7-enoyl-[acyl-carrier protein] (n-C14:1) | cytosol | 1.3.1.9 | WP_046349582.1 or WP_084689548.1 | -
Enoyl-[acyl-carrier-protein] reductase (NADPH) (n-C14:1) | H+ + NADPH + Trans-3-cis-7-myristoleoyl-[acyl-carrier protein] → NADP+ + Cis-tetradec-7-enoyl-[acyl-carrier protein] (n-C14:1) | cytosol | 1.3.1.10 | WP_084689548.1 | -
Enoyl-[acyl-carrier-protein] reductase (NADPH) (n-C12:1) | H+ + NADPH + Trans-3-cis-5-dodecenoyl-[acyl-carrier protein] → Cis-dodec-5-enoyl-[acyl-carrier protein] (n-C12:1) + NADP+ | cytosol | 1.3.1.10 | WP_084689548.1 | -
Enoyl-[acyl-carrier-protein] reductase (NADPH) (n-C8:0) | H+ + NADPH + Trans-Oct-2-enoyl-[acyl-carrier protein] → NADP+ + Octanoyl-ACP (n-C8:0ACP) | cytosol | 2.3.1.86 | WP_084689548.1 | -
Enoyl-[acyl-carrier-protein] reductase (NADPH) (n-C6:0) | H+ + NADPH + Trans-Hex-2-enoyl-[acyl-carrier protein] → Hexanoyl-ACP (n-C6:0ACP) + NADP+ | cytosol | 2.3.1.86 | WP_084689548.1 | -
Enoyl-[acyl-carrier-protein] reductase (NADPH) (n-C4:0) | But-2-enoyl-[acyl-carrier protein] + H+ + NADPH → Butyryl-ACP (n-C4:0ACP) + NADP+ | cytosol | 2.3.1.86 | WP_084689548.1 | -
D-alanine-D-alanine ligase (reversible) | 2 D-Alanine + ATP ⇌ ADP + D-Alanyl-D-alanine + H+ + Phosphate | cytosol | 6.3.2.4 | WP_046348290.1 | -
UDP-N-acetylmuramoyl-L-alanyl-D-glutamyl-meso-2,6-diaminopimeloyl-D-alanyl-D-alanine synthetase | D-Alanyl-D-alanine + ATP + UDP-N-acetylmuramoyl-L-alanyl-D-gamma-glutamyl-meso-2,6-diaminopimelate → ADP + H+ + Phosphate + UDP-N-acetylmuramoyl-L-alanyl-D-glutamyl-meso-2,6-diaminopimeloyl-D-alanyl-D-alanine | cytosol | 6.3.2.10 | WP_046348298.1 | -
Phospho-N-acetylmuramoyl-pentapeptide-transferase (meso-2,6-diaminopimelate) | Undecaprenyl phosphate + UDP-N-acetylmuramoyl-L-alanyl-D-glutamyl-meso-2,6-diaminopimeloyl-D-alanyl-D-alanine → Undecaprenyl-diphospho-N-acetylmuramoyl-L-alanyl-D-glutamyl-meso-2,6-diaminopimeloyl-D-alanyl-D-alanine + UMP | cytosol | 2.7.8.13 | WP_046348297.1 | -
UDP-N-acetylglucosamine-N-acetylmuramyl-(pentapeptide)pyrophosphoryl-undecaprenol N-acetylglucosamine transferase | UDP-N-acetyl-D-glucosamine + Undecaprenyl-diphospho-N-acetylmuramoyl-L-alanyl-D-glutamyl-meso-2,6-diaminopimeloyl-D-alanyl-D-alanine → H+ + Undecaprenyl-diphospho-N-acetylmuramoyl-(N-acetylglucosamine)-L-ala-D-glu-meso-2,6-diaminopimeloyl-D-ala-D-ala + UDP | cytosol | 2.4.1.227 | WP_046348294.1 | -
Ethanolamine ammonia-lyase | Ethanolamine → Acetaldehyde + Ammonium | cytosol | 4.3.1.7 | - | -
Fatty-acid-CoA ligase (decanoate transport via vectoral Co-A coupling) | ATP [cytosol] + CoA [cytosol] + Decanoate (n-C10:0) [periplasm] + H+ [periplasm] → AMP [cytosol] + Decanoyl-CoA (n-C10:0CoA) [cytosol] + H+ [cytosol] + Diphosphate [cytosol] | several | - | WP_046347029.1 or WP_046347204.1 or WP_046348821.1 or WP_046348950.1 or WP_046349129.1 | -
Fatty-acid-CoA thioesterase (decanoate) | Decanoyl-CoA (n-C10:0CoA) + H2O → CoA + Decanoate (n-C10:0) + H+ | cytosol | 3.1.2.2 | WP_046348955.1 | -
Fatty-acid-CoA ligase (dodecanoate transport via vectoral Co-A coupling) | ATP [cytosol] + CoA [cytosol] + Dodecanoate (n-C12:0) [periplasm] + H+ [periplasm] → AMP [cytosol] + Dodecanoyl-CoA (n-C12:0CoA) [cytosol] + H+ [cytosol] + Diphosphate [cytosol] | several | - | WP_046347029.1 or WP_046347204.1 or WP_046348821.1 or WP_046348950.1 or WP_046349129.1 | -
Fatty-acid-CoA thioesterase (dodecanoate) | Dodecanoyl-CoA (n-C12:0CoA) + H2O → CoA + Dodecanoate (n-C12:0) + H+ | cytosol | 3.1.2.2 | WP_046348955.1 | -
Fatty-acid-CoA ligase (tetradecanoate transport via vectoral Co-A coupling) | ATP [cytosol] + CoA [cytosol] + H+ [periplasm] + Tetradecanoate (n-C14:0) [periplasm] → AMP [cytosol] + H+ [cytosol] + Diphosphate [cytosol] + Tetradecanoyl-CoA (n-C14:0CoA) [cytosol] | several | - | WP_046347029.1 or WP_046347204.1 or WP_046348821.1 or WP_046348950.1 or WP_046349129.1 | -
Fatty-acid-CoA thioesterase (tetradecanoate) | H2O + Tetradecanoyl-CoA (n-C14:0CoA) → CoA + H+ + Tetradecanoate (n-C14:0) | cytosol | 3.1.2.2 | WP_046348955.1 | -
Fatty-acid-CoA ligase (tetradecenoate transport via vectoral Co-A coupling) | ATP [cytosol] + CoA [cytosol] + H+ [periplasm] + Tetradecenoate (n-C14:1) [periplasm] → AMP [cytosol] + H+ [cytosol] + Diphosphate [cytosol] + Tetradecenoyl-CoA (n-C14:1CoA) [cytosol] | several | - | WP_046347029.1 or WP_046347204.1 or WP_046348821.1 or WP_046348950.1 or WP_046349129.1 | -
Fatty-acid-CoA thioesterase (tetradecenoate) | H2O + Tetradecenoyl-CoA (n-C14:1CoA) → CoA + H+ + Tetradecenoate (n-C14:1) | cytosol | - | WP_046348955.1 | -
Fatty-acid-CoA ligase (hexadecanoate transport via vectoral Co-A coupling) | ATP [cytosol] + CoA [cytosol] + H+ [periplasm] + Hexadecanoate (n-C16:0) [periplasm] → AMP [cytosol] + H+ [cytosol] + Palmitoyl-CoA (n-C16:0CoA) [cytosol] + Diphosphate [cytosol] | several | - | WP_046347029.1 or WP_046347204.1 or WP_046348821.1 or WP_046348950.1 or WP_046349129.1 | -
Fatty-acid-CoA thioesterase (hexadecanoate) | H2O + Palmitoyl-CoA (n-C16:0CoA) → CoA + H+ + Hexadecanoate (n-C16:0) | cytosol | 3.1.2.22 | WP_046348955.1 | -
Fatty-acid-CoA ligase (hexadecenoate transport via vectoral Co-A coupling) | ATP [cytosol] + CoA [cytosol] + H+ [periplasm] + Hexadecenoate (n-C16:1) [periplasm] → AMP [cytosol] + H+ [cytosol] + Hexadecenoyl-CoA (n-C16:1CoA) [cytosol] + Diphosphate [cytosol] | several | - | WP_046347029.1 or WP_046347204.1 or WP_046348821.1 or WP_046348950.1 or WP_046349129.1 | -
Fatty-acid-CoA thioesterase (hexadecenoate) | H2O + Hexadecenoyl-CoA (n-C16:1CoA) → CoA + H+ + Hexadecenoate (n-C16:1) | cytosol | - | WP_046348955.1 | -
Fatty-acid-CoA ligase (octadecanoate transport via vectoral Co-A coupling) | ATP [cytosol] + CoA [cytosol] + H+ [periplasm] + Octadecanoate (n-C18:0) [periplasm] → AMP [cytosol] + H+ [cytosol] + Diphosphate [cytosol] + Stearoyl-CoA (n-C18:0CoA) [cytosol] | several | - | WP_046347029.1 or WP_046347204.1 or WP_046348821.1 or WP_046348950.1 or WP_046349129.1 | -
Fatty-acid-CoA thioesterase (octadecanoate) | H2O + Stearoyl-CoA (n-C18:0CoA) → CoA + H+ + Octadecanoate (n-C18:0) | cytosol | 3.1.2.2 | WP_046348955.1 | -
Fatty-acid-CoA ligase (octadecenoate transport via vectoral Co-A coupling) | ATP [cytosol] + CoA [cytosol] + H+ [periplasm] + Octadecenoate (n-C18:1) [periplasm] → AMP [cytosol] + H+ [cytosol] + Octadecenoyl-CoA (n-C18:1CoA) [cytosol] + Diphosphate [cytosol] | several | - | WP_046347029.1 or WP_046347204.1 or WP_046348821.1 or WP_046348950.1 or WP_046349129.1 | -
Fatty-acid-CoA thioesterase (octadecenoate) | H2O + Octadecenoyl-CoA (n-C18:1CoA) → CoA + H+ + Octadecenoate (n-C18:1) | cytosol | - | WP_046348955.1 | -
Fatty-acid-CoA ligase (hexanoate transport via vectoral Co-A coupling) | ATP [cytosol] + CoA [cytosol] + H+ [periplasm] + Hexanoate (n-C6:0) [periplasm] → AMP [cytosol] + H+ [cytosol] + Hexanoyl-CoA (n-C6:0CoA) [cytosol] + Diphosphate [cytosol] | several | - | WP_046347029.1 or WP_046347204.1 or WP_046348821.1 or WP_046348950.1 or WP_046349129.1 | -
Fatty-acid-CoA thioesterase (hexanoate) | H2O + Hexanoyl-CoA (n-C6:0CoA) → CoA + H+ + Hexanoate (n-C6:0) | cytosol | - | WP_046348955.1 | -
Fatty-acid-CoA ligase (octanoate transport via vectoral Co-A coupling) | ATP [cytosol] + CoA [cytosol] + H+ [periplasm] + Octanoate (n-C8:0) [periplasm] → AMP [cytosol] + H+ [cytosol] + Octanoyl-CoA (n-C8:0CoA) [cytosol] + Diphosphate [cytosol] | several | - | WP_046347029.1 or WP_046347204.1 or WP_046348821.1 or WP_046348950.1 or WP_046349129.1 | -
Fatty-acid-CoA thioesterase (octanoate) | H2O + Octanoyl-CoA (n-C8:0CoA) → CoA + H+ + Octanoate (n-C8:0) | cytosol | - | WP_046348955.1 | -
Glucosamine-1-phosphate N-acetyltransferase | Acetyl-CoA + D-Glucosamine 1-phosphate → N-Acetyl-D-glucosamine 1-phosphate + CoA + H+ | cytosol | 2.3.1.157 | WP_084689427.1 | -
UDP-N-acetylglucosamine diphosphorylase | N-Acetyl-D-glucosamine 1-phosphate + H+ + UTP → Diphosphate + UDP-N-acetyl-D-glucosamine | cytosol | 2.7.7.23 | WP_084689427.1 | -
UDP-N-acetylglucosamine 1-carboxyvinyltransferase | Phosphoenolpyruvate + UDP-N-acetyl-D-glucosamine → Phosphate + UDP-N-acetyl-3-O-(1-carboxyvinyl)-D-glucosamine | cytosol | 2.5.1.7 | WP_046349224.1 | -
UDP-N-acetylenolpyruvoylglucosamine reductase | H+ + NADPH + UDP-N-acetyl-3-O-(1-carboxyvinyl)-D-glucosamine → NADP+ + UDP-N-acetylmuramate | cytosol | 1.3.1.98 | WP_046348293.1 | -
UDP-N-acetylmuramoyl-L-alanine synthetase | L-Alanine + ATP + UDP-N-acetylmuramate → ADP + H+ + Phosphate + UDP-N-acetylmuramoyl-L-alanine | cytosol | 6.3.2.8 | WP_046348291.1 | -
UDP-N-acetylmuramoyl-L-alanyl-D-glutamate synthetase | ATP + D-Glutamate + UDP-N-acetylmuramoyl-L-alanine → ADP + H+ + Phosphate + UDP-N-acetylmuramoyl-L-alanyl-D-glutamate | cytosol | 6.3.2.9 | WP_046348296.1 | -
UDP-N-acetylmuramoyl-L-alanyl-D-glutamyl-meso-2,6-diaminopimelate synthetase | Meso-2,6-Diaminoheptanedioate + ATP + UDP-N-acetylmuramoyl-L-alanyl-D-glutamate → ADP + H+ + Phosphate + UDP-N-acetylmuramoyl-L-alanyl-D-gamma-glutamyl-meso-2,6-diaminopimelate | cytosol | 6.3.2.13 | WP_046348299.1 | -
Alpha-D-glucose cytidylyltransferase | CTP + D-Glucose 1-phosphate + H+ ⇌ Diphosphate + CDP-glucose | cytosol | 2.7.7.33 | - | -
CDP glucose 4 6 dehydratase | CDP-glucose → H2O + CDP-4-dehydro-6-deoxy-D-glucose | cytosol | 4.2.1.45 | - | -
CDP 4 dehydro 6 deoxyglucose reductase | H+ + NADH + CDP-4-dehydro-6-deoxy-D-glucose → H2O + NAD+ + CDP-4-dehydro-3-6-dideoxy-D-glucose | cytosol | - | - | -
CDP abequose synthase | H+ + NADH + CDP-4-dehydro-3-6-dideoxy-D-glucose → NAD+ + CDP-abequose | cytosol | - | - | -
Glucose-1-phosphate thymidylyltransferase | DTTP + D-Glucose 1-phosphate + H+ → DTDPglucose + Diphosphate | cytosol | 2.7.7.24 | WP_046349119.1 | -
DTDPglucose 4,6-dehydratase | DTDPglucose → DTDP-4-dehydro-6-deoxy-D-glucose + H2O | cytosol | 4.2.1.46 | WP_046349045.1 or WP_046349117.1 or WP_084689571.1 | -
DTDP-4-dehydrorhamnose 3,5-epimerase | DTDP-4-dehydro-6-deoxy-D-glucose → DTDP-4-dehydro-6-deoxy-L-mannose | cytosol | 5.1.3.13 | WP_046349116.1 | -
DTDP-4-dehydrorhamnose reductase | DTDP-4-dehydro-6-deoxy-L-mannose + H+ + NADPH → DTDP-L-rhamnose + NADP+ | cytosol | 1.1.1.133 | WP_046349118.1 | -
UTP-glucose-1-phosphate uridylyltransferase (irreversible) | D-Glucose 1-phosphate + H+ + UTP → Diphosphate + UDPglucose | cytosol | 2.7.7.9 | WP_046347879.1 | -
UDPglucose 6-dehydrogenase | H2O + 2 NAD+ + UDPglucose → 3 H+ + 2 NADH + UDP-D-glucuronate | cytosol | 1.1.1.22 | WP_046349332.1 | -
Glutamine-fructose-6-phosphate transaminase | D-Fructose 6-phosphate + L-Glutamine → D-Glucosamine 6-phosphate + L-Glutamate | cytosol | 2.6.1.16 | WP_046347902.1 | -
Phosphoglucosamine mutase | D-Glucosamine 1-phosphate ⇌ D-Glucosamine 6-phosphate | cytosol | 5.4.2.10 | WP_046347864.1 | -
Glutamate racemase | D-Glutamate ⇌ L-Glutamate | cytosol | 5.1.1.3 | WP_046347440.1 | -
Myo-inositol 1-phosphatase | H2O + 1D-myo-Inositol 1-phosphate → Myo-Inositol + Phosphate | cytosol | 3.1.3.25 | WP_046346955.1 or WP_046347850.1 or WP_046348929.1 | -
O-antigen Acetyl-Transferase | Acetyl-CoA + Undecaprenyl diphosphate galactose-rhamnose-mannose-abequose → CoA + Undecaprenyl diphosphate galactose-rhamnose-mannose-abequose-acetyl | cytosol | - | - | -
Undecaprenyl-diphosphatase | H2O + Undecaprenyl diphosphate → H+ + Phosphate + Undecaprenyl phosphate | cytosol | - | WP_046349473.1 | -
GDP-mannose phyrophosphatase | GDP-D-mannose + H2O → GMP + 2 H+ + D-Mannose 1-phosphate | cytosol | 3.6.1.21 | - | -
Mannose-1-phosphate guanylyltransferase (GDP) | GDP + H+ + D-Mannose 1-phosphate → GDP-D-mannose + Phosphate | cytosol | 2.7.7.22 | WP_046346779.1 or WP_046348553.1 | -

Subsystem: Cell Envelope Biosynthesis